inosine-5'-phosphate biosynthesis II

Organism: Bacillus subtilis 168
Source: BsubCyc 2.6
This pathway was predicted computationally in this organism.

Reactions in order:
1. 5-amino-1-(5-phospho-β-D-ribosyl)imidazole + CO2 => 2 H+ + 5-amino-1-(5-phospho-D-ribosyl)imidazole-4-carboxylate (EC 4.1.1.21; AIRCARBOXY-RXN)
   enzyme: phosphoribosylaminoimidazole carboxylase; ATPase subunit, encoded by purK (BSU06430)
   enzyme: phosphoribosylaminoimidazole carboxylase I, encoded by purE (BSU06420)
2. ATP + 5-amino-1-(5-phospho-D-ribosyl)imidazole-4-carboxylate + L-aspartate => H+ + ADP + phosphate + 5'-phosphoribosyl-4-(N-succinocarboxamide)-5-aminoimidazole (EC 6.3.2.6; SAICARSYN-RXN)
   enzyme: phosphoribosylaminoimidazole succinocarboxamide synthetase, encoded by purC (BSU06450)
3. 5'-phosphoribosyl-4-(N-succinocarboxamide)-5-aminoimidazole => fumarate + 5-amino-1-(5-phospho-D-ribosyl)imidazole-4-carboxamide (EC 4.3.2.2; AICARSYN-RXN)
   enzyme: adenylosuccinate lyase, encoded by purB (BSU06440)
4. 10-formyl-tetrahydrofolate + 5-amino-1-(5-phospho-D-ribosyl)imidazole-4-carboxamide => tetrahydrofolate + 5-formamido-1-(5-phospho-D-ribosyl)-imidazole-4-carboxamide (EC 2.1.2.3; AICARTRANSFORM-RXN)
   enzyme: fused phosphoribosylaminoimidazole carboxy formyl formyltransferase; inosine-monophosphate cyclohydrolase, encoded by purH (BSU06520)
5. 5-formamido-1-(5-phospho-D-ribosyl)-imidazole-4-carboxamide => IMP + H2O (EC 3.5.4.10; IMPCYCLOHYDROLASE-RXN)
   enzyme: fused phosphoribosylaminoimidazole carboxy formyl formyltransferase; inosine-monophosphate cyclohydrolase, encoded by purH (BSU06520)

Genes (5): purK, purE, purC, purB, purH

Identifier: PWY-6124
Synonyms: IMP biosynthesis II
Pathway class: Inosine-5'-phosphate Biosynthesis
Part of: superpathway of purine nucleotides de novo biosynthesis I
Linked pathways: IMP -> superpathway of guanosine nucleotides de novo biosynthesis II -> superpathway of adenosine nucleotides de novo biosynthesis II; 5-amino-1-(5-phospho-β-D-ribosyl)imidazole -> 5-Aminoimidazole Ribonucleotide Biosynthesis
Evidence: computational
